Protein lipoylation via exogenous pathway in Amycolatopsis vancoresmycina DSM 44592

Class: Protein modification. Proteins placed by automatic annotation (unreviewed entries).

Other members. Genes: H480_37495 (R1FV79)
